One subsystem of EMBL GEMs Desulfovibrio salexigens DSM 2638, a genome-scale metabolic model of Desulfovibrio salexigens DSM 2638: 5 reactions and 11 genes.
The model file names no subsystems; reactions are grouped by the subsystem or pathway that their identifiers have in BiGG, VMH, KEGG or MetaCyc, so a group may be only a fragment of its pathway.

reaction | equation | compartment | EC | gene rule | PMID
L-Lactate dehydrogenase (ubiquinone) | L-Lactate + Ubiquinone-8 → Pyruvate + Ubiquinol-8 | cytosol | 1.1.2.3 | WP_015851345.1 | -
Nitrite Reductase (NADH) | 5 H+ + 3 NADH + Nitrite → 2 H2O + 3 NAD+ + Ammonium | cytosol | 1.7.1.4 | WP_015850789.1 | -
Thioredoxin reductase (NADPH) | H+ + NADPH + Oxidized thioredoxin → NADP+ + Reduced thioredoxin | cytosol | 1.8.1.9 | WP_015851623.1 or WP_015851696.1 or WP_015853522.1 or WP_015853600.1 or (WP_015851623.1 and WP_015851695.1) | -
Cytochrome oxidase bd (menaquinol-8: 2 protons) (periplasm) | 2 H+ [cytosol] + Menaquinol 8 [cytosol] + 0.5 O2 [cytosol] → H2O [cytosol] + Menaquinone 8 [cytosol] + 2 H+ [periplasm] | several | - | WP_012765679.1 and WP_012765680.1 and WP_015852085.1 and WP_015852725.1 | -
L-Lactate dehydrogenase (menaquinone) | L-Lactate + Menaquinone 8 → Menaquinol 8 + Pyruvate | cytosol | 1.1.2.3 | WP_015851345.1 | -

Genes: WP_012765679.1, WP_012765680.1, WP_015852085.1, WP_015852725.1, WP_015851345.1, WP_015850789.1, WP_015851623.1, WP_015851696.1, WP_015853522.1, WP_015853600.1, WP_015851695.1

Subsystem: Oxidative Phosphorylation